RNA processing > messenger ribonucleoprotein particle (mRNP) > mRNP export > TREX/THO mRNP trafficking complex
Chondrus crispus, MapMan bin assignment (Mercator4 X4, Ensembl Plants 39)

Identifier: 16.9.1.1
Parent bin: RNA processing > messenger ribonucleoprotein particle (mRNP) > mRNP export
Child terms with annotated genes: RNA processing > messenger ribonucleoprotein particle (mRNP) > mRNP export > TREX/THO mRNP trafficking complex > THO subcomplex (3); RNA processing > messenger ribonucleoprotein particle (mRNP) > mRNP export > TREX/THO mRNP trafficking complex > ALY/Tho4 mRNA-binding adaptor component (1); RNA processing > messenger ribonucleoprotein particle (mRNP) > mRNP export > TREX/THO mRNP trafficking complex > UAP56 helicase component (1)

RNA processing > messenger ribonucleoprotein particle (mRNP) > mRNP export > TREX/THO mRNP trafficking complex > THO subcomplex (3):
- CHC_T00010279001 (THO complex subunit 1, putative)
- CHC_T00010223001 (THO complex subunit 3-like)
- CHC_T00010249001 (THO complex subunit 2, putative)

RNA processing > messenger ribonucleoprotein particle (mRNP) > mRNP export > TREX/THO mRNP trafficking complex > ALY/Tho4 mRNA-binding adaptor component (1):
CHC_T00010137001

RNA processing > messenger ribonucleoprotein particle (mRNP) > mRNP export > TREX/THO mRNP trafficking complex > UAP56 helicase component (1):
CHC_T00010060001
